# Carbon fixation in photosynthetic organisms - Pseudomonas fortuita
KEGG pathway pfou00710
Organism: Pseudomonas fortuita (Prokaryotes > Bacteria > other Gammaproteobacteria > Pseudomonas)
Genes are placed on KEGG's reference pathway by orthology. The organism may not use every step.
Class: Metabolism > Energy metabolism

## CAM (Crassulacean acid metabolism), dark (module M00168, complete in this genome)
1) Phosphoenolpyruvate + CO2 => Oxaloacetate. Orthophosphate + Oxaloacetate <=> H2O + Phosphoenolpyruvate + CO2 (R00345, EC 4.1.1.31). Catalysed by phosphoenolpyruvate carboxylase: ppc (OZ911_05445).
2) Oxaloacetate => (S)-Malate. (S)-Malate + NAD+ <=> Oxaloacetate + NADH + H+ (R00342, EC 1.1.1.37). Catalysed by malate dehydrogenase: OZ911_03465.

## Reductive pentose phosphate cycle (Calvin cycle) (module M00165, partly present)
1) CO2 + D-Ribulose 1,5-bisphosphate => 3-Phospho-D-glycerate. Reaction R00024. No gene is listed for this step.
2) 3-Phospho-D-glycerate => 3-Phospho-D-glyceroyl phosphate. ATP + 3-Phospho-D-glycerate <=> ADP + 3-Phospho-D-glyceroyl phosphate (R01512, EC 2.7.2.3). Catalysed by phosphoglycerate kinase: OZ911_26470.
3) 3-Phospho-D-glyceroyl phosphate => D-Glyceraldehyde 3-phosphate. D-Glyceraldehyde 3-phosphate + Orthophosphate + NAD+ <=> 3-Phospho-D-glyceroyl phosphate + NADH + H+ (R01061, EC 1.2.1.12). Catalysed by glyceraldehyde 3-phosphate dehydrogenase (phosphorylating): gap (OZ911_04955), OZ911_08140.
4) D-Glyceraldehyde 3-phosphate <=> Glycerone phosphate (R01015, EC 5.3.1.1). Catalysed by triosephosphate isomerase (TIM): tpiA (OZ911_24810).
5) D-Glyceraldehyde 3-phosphate + Glycerone phosphate => D-Fructose 1,6-bisphosphate. D-Fructose 1,6-bisphosphate <=> Glycerone phosphate + D-Glyceraldehyde 3-phosphate (R01068, EC 4.1.2.13). Catalysed by fructose-bisphosphate aldolase, class II: fba (OZ911_26455).
6) D-Fructose 1,6-bisphosphate => D-Fructose 6-phosphate. D-Fructose 1,6-bisphosphate + H2O <=> D-Fructose 6-phosphate + Orthophosphate (R00762, EC 3.1.3.11). Catalysed by fructose-1,6-bisphosphatase I: OZ911_26865.
7) D-Fructose 6-phosphate + D-Glyceraldehyde 3-phosphate <=> D-Erythrose 4-phosphate + D-Xylulose 5-phosphate (R01067, EC 2.2.1.1). Catalysed by transketolase: tkt (OZ911_26480).
8) D-Erythrose 4-phosphate + Glycerone phosphate => Sedoheptulose 1,7-bisphosphate. Sedoheptulose 1,7-bisphosphate <=> Glycerone phosphate + D-Erythrose 4-phosphate (R01829, EC 4.1.2.13). Catalysed by fructose-bisphosphate aldolase, class II: fba.
9) From the product of step 7: D-Erythrose 4-phosphate + D-Fructose 6-phosphate => Sedoheptulose 7-phosphate + D-Glyceraldehyde 3-phosphate. Sedoheptulose 7-phosphate + D-Glyceraldehyde 3-phosphate <=> D-Erythrose 4-phosphate + D-Fructose 6-phosphate (R08575, EC 2.2.1.2). Catalysed by transaldolase: tal (OZ911_08235).
10) From the product of step 8: Sedoheptulose 1,7-bisphosphate => Sedoheptulose 7-phosphate. Reaction R01845. No gene is listed for this step.
11) Sedoheptulose 7-phosphate + D-Glyceraldehyde 3-phosphate <=> D-Ribose 5-phosphate + D-Xylulose 5-phosphate (R01641, EC 2.2.1.1). Catalysed by transketolase: tkt.
12) D-Ribose 5-phosphate <=> D-Ribulose 5-phosphate (R01056, EC 5.3.1.6). Catalysed by ribose 5-phosphate isomerase A: rpiA (OZ911_27495).
13) From the product of step 11: D-Xylulose 5-phosphate => D-Ribulose 5-phosphate. D-Ribulose 5-phosphate <=> D-Xylulose 5-phosphate (R01529, EC 5.1.3.1). Catalysed by ribulose-phosphate 3-epimerase: rpe (OZ911_02265).
14) D-Ribulose 5-phosphate => D-Ribulose 1,5-bisphosphate. Reaction R01523. No gene is listed for this step.

## Further reactions
* Oxaloacetate => Phosphoenolpyruvate. ATP + Oxaloacetate <=> ADP + Phosphoenolpyruvate + CO2 (R00341, EC 4.1.1.49). Catalysed by phosphoenolpyruvate carboxykinase (ATP): OZ911_01355.
* (S)-Malate <=> Pyruvate + CO2. (S)-Malate + NADP+ <=> Pyruvate + CO2 + NADPH + H+ (R00216, EC 1.1.1.40). Catalysed by malate dehydrogenase (oxaloacetate-decarboxylating)(NADP+): OZ911_16575, OZ911_27075.

## Modules complete in this genome
* CAM (Crassulacean acid metabolism), dark (M00168)
